Tetrahydrofolylpolyglutamate biosynthesis in Xenopus tropicalis

Class: Cofactor biosynthesis. Proteins placed by automatic annotation (unreviewed entries).

Member: tetrahydrofolate synthase (EC 6.3.2.17). Genes: fpgs (A4IIL7)
  (6S)-5,6,7,8-tetrahydrofolyl-(gamma-L-Glu)(n) + L-glutamate + ATP = (6S)-5,6,7,8-tetrahydrofolyl-(gamma-L-Glu)(n+1) + ADP + phosphate + H(+) [RHEA:10580]
Other members. Genes: fpgs (A0A8J0Q6K5)
